Gibberellin signaling

Organism: Glycine max
Source: Plant Reactome R-GMA-5679411; GO: gibberellin mediated signaling pathway (GO:0010476)

Inferred computationally, by protein orthology, from the curated rice pathway; names of forms and residue numbers follow that pathway's proteins.

Parent pathway: Hormone signaling, transport, and metabolism

Steps (the source gives no order; links and order are inferred where one step's product is used by another):

Step 1. GID1 binds GA4
Equation: GA4 [cytosol] + Homologues of GID1 (LOC_Os05g33730) [cytosol] -> GA-GID1 complex [nucleoplasm]
Where:
  GA4 = gibberellin A4
  Homologues of GID1 (LOC_Os05g33730) = any of LOC100815161, GID1C2, LOC100788435, LOC100804463, LOC100812133
  GA-GID1 complex = complex of GA4, Homologues of GID1 (LOC_Os05g33730)
Next: step 3, step 2

Step 2. Transport of GA-GID1 complex to nucleus
Equation: GA-GID1 complex -> GA-GID1 complex
Compartment: nucleoplasm
Next: step 3

Step 3. GA-GID1 complex binds SLR1/DELLA like
Equation: GA-GID1 complex + Homologues of SLR1 -> GID1-GA-DELLA complex
Compartment: nucleoplasm
Where:
  Homologues of SLR1 = any of GAI1, LOC100797336
  GID1-GA-DELLA complex = complex of GA-GID1 complex, Homologues of SLR1

Step 4. GID1-GA-DELLA/SLR1/GID2 polyubiquitination and degradation
Equation: GID1-GA-DELLA/SLR1/ GID2 [nucleoplasm] -> polyubquitination and proteosomal degradation of DELLA/SLR1
Where:
  GID1-GA-DELLA/SLR1/ GID2 = complex of GID1-GA-DELLA complex, Ghost homologue of GID 2 (LOC_Os02g36974)

Step 5. IDD-like-regulated transcription
Equation: IDD like -> IDD induced transcription
Compartment: nucleoplasm
Activated by: Homologues of SLR1
Where:
  IDD like = any of Homologues of IDD like (LOC_Os01g09850), Homologues of IDD like (LOC_Os01g14010), Homologues of IDD like (LOC_Os01g39110), Homologues of IDD like (LOC_Os04g47860), Homologues of IDD like (LOC_Os08g36390)
  Homologues of IDD like (LOC_Os01g09850) = any of LOC100785687, LOC100808344
  Homologues of IDD like (LOC_Os01g14010) = any of LOC100818095, LOC100800089
  Homologues of IDD like (LOC_Os01g39110) = any of LOC100820609, LOC100819692
  Homologues of IDD like (LOC_Os04g47860) = any of LOC100806198, LOC102663407, LOC100786121, LOC100795090, LOC100807789, GLYMA_20G005900, LOC100780268, LOC100799389
  Homologues of IDD like (LOC_Os08g36390) = any of LOC100800187, LOC100806138, LOC100785333, LOC100795754, LOC100798167, LOC100791007

Step 6. PIF-like-regulated transcription
Equation: Homologues of PIF like (LOC_Os03g56950) -> PIF regulated transcription
Compartment: nucleoplasm
Where:
  Homologues of PIF like (LOC_Os03g56950) = any of LOC100800166, PIF4B, PIF4A, LOC100784531

Step 7. BZR/BES-regulated transcription
Equation: BZR/BES -> BZR regulated transcription
Compartment: nucleoplasm
Negative regulators: Homologues of SLR1
Where:
  BZR/BES = any of Homologues of BES like (LOC_Os07g39220), Homologues of BZR1 (LOC_Os01g10610)
  Homologues of BES like (LOC_Os07g39220) = any of BES1-6, BES1-4, BES1-1, BZL3, BZL2, BEHL1
  Homologues of BZR1 (LOC_Os01g10610) = any of BES1-9, BES1-10, BES1-12, BES1-11

Genes (41): BEHL1, BES1-1, BES1-10, BES1-11, BES1-12, BES1-4, BES1-6, BES1-9, BZL2, BZL3, GAI1, GID1C2, GLYMA_20G005900, LOC100780268, LOC100784531, LOC100785333, LOC100785687, LOC100786121, LOC100788435, LOC100791007, LOC100795090, LOC100795754, LOC100797336, LOC100798167, LOC100799389, LOC100800089, LOC100800166, LOC100800187, LOC100804463, LOC100806138, LOC100806198, LOC100807789, LOC100808344, LOC100812133, LOC100815161, LOC100818095, LOC100819692, LOC100820609, LOC102663407, PIF4A, PIF4B